Cationic antimicrobial peptide (CAMP) resistance - Paenibacillus nuruki
KEGG pathway pnk01503
Organism: Paenibacillus nuruki (Prokaryotes > Bacteria > Bacilli > Paenibacillus)
The steps and any description are KEGG's general ones. This genome's genes are matched to them by orthology.
Class: Human Diseases > Drug resistance: antimicrobial

[Interactions and regulation (reference wiring, genes placed by orthology)]
- mdtN group (mdtN, mtrC, AASFL403_13970 [acrA], AASFL403_17800 [acrA]) binds mdtB/bepE/helA.

[Genes]
- AASFL403_05280: N-acetylmuramoyl-L-alanine amidase [K01448; EC 3.5.1.28]
- AASFL403_07480: N-acetylmuramoyl-L-alanine amidase [K01448; EC 3.5.1.28]
- AASFL403_08975: N-acetylmuramoyl-L-alanine amidase [K01448; EC 3.5.1.28]
- AASFL403_19085: Peptidase Do [K04771; EC 3.4.21.107]
- AASFL403_22085: Peptidase Do [K04771; EC 3.4.21.107]
- AASFL403_13970: UPF0194 membrane protein [K03585]
- mdtN (AASFL403_15365): Multidrug resistance protein MdtN [K03585]
- AASFL403_17800: Efflux RND transporter periplasmic adaptor subunit [K03585]
- mtrC (AASFL403_19265): Membrane fusion protein MtrC [K03585]
- mdtB (AASFL403_06840): Multidrug resistance protein MdtB [K18138]
- bepE (AASFL403_13975): Efflux pump membrane transporter BepE [K18138]
- helA (AASFL403_17795): Protein HelA [K18138]
- mprF (AASFL403_08495): bifunctional lysylphosphatidylglycerol flippase/synthetase MprF [K14205; EC 2.3.2.3]
